glycine biosynthesis III

Organism: Aquilegia coerulea
Source: AcoeruleaCyc enzyme list, placed on PMN pathways by enzyme name (computationally predicted pathway/genome database)

Identifier: GLYSYN-ALA-PWY
Pathway class: Glycine Biosynthesis
Evidence in the reference record: computational

Summary (from the reference record of this pathway):
General Background

Saccharomyces cerevisiae can biosynthesize glycine via three different pathways.

When the cells are grown with glucose as the carbon source, two alternative pathways operate. In one pathway L-threonine aldolase, encoded by GLY1, produces glycine from L-threonine (which is produced from the glycolytic intermediate oxaloacetate) (see glycine biosynthesis IV). In the other pathway glycine is formed from L-serine (a product of 3-phospho-D-glycerate, another glycolytic intermediate) via two serine hydroxymethyltransferases - a cytosolic enzyme (SHMT2) and a mitochondrial enzyme (SHMT1) (see glycine biosynthesis I). The two isoforms are reported to work in opposite directions, depending on the culture conditions [PMID 9398220].

When the cells are grown with a non-fermentable carbon source, such as ethanol and acetate, glycine is produced from glyoxylate, a product of the glyoxylate cycle, by the enzyme alanine--glyoxylate aminotransferase 1 (see glycine biosynthesis III).

About This Pathway

alanine--glyoxylate aminotransferase 1 is one of three different enzymes used for glycine synthesis in Saccharomyces cerevisiae. This enzyme is active only during growth on non-fermentable carbon sources, and enables Saccharomyces cerevisiae to grow on ethanol as sole carbon source, by alleviating the need for glycolytic intermediates as the precursors for glycine [PMID 14745783].

Alanine--glyoxylate transaminase is widely distributed, and has been documented in archaea, bacteria and eukaryota.

Reaction steps:
1. glyoxylate + L-alanine <=> glycine + pyruvate (EC 2.6.1.44; ALANINE--GLYOXYLATE-AMINOTRANSFERASE-RXN)
   enzyme: serine--pyruvate aminotransferase, encoded by Aqcoe2G034800, Aqcoe5G224200, Aqcoe5G404100, Aqcoe1G396200

Genes (4): Aqcoe2G034800, Aqcoe5G224200, Aqcoe5G404100, Aqcoe1G396200
